XMP biosynthesis via de novo pathway in Sphingobium fontiphilum

Class: Purine metabolism. Proteins placed by automatic annotation (unreviewed entries).

Sub-pathway: XMP from IMP
Step 1 of 1: IMP dehydrogenase (EC 1.1.1.205). Genes: guaB (GGR44_001384, A0A7W6GNP5)
  IMP + NAD(+) + H2O = XMP + NADH + H(+) [RHEA:11708]
